# Aminobenzoate degradation - Enterobacteriaceae bacterium S05
KEGG pathway ebu00627
Organism: Enterobacteriaceae bacterium S05 (Prokaryotes > Bacteria > Enterobacteria > unclassified Enterobacteriaceae)
Projected from a reference pathway through KEGG orthologs, so not all of it need apply to this organism.
Class: Metabolism > Xenobiotics biodegradation and metabolism

## Reactions
Benzoyl phosphate => Benzoate. Benzoyl phosphate + H2O <=> Benzoate + Orthophosphate (R01421, EC 3.6.1.7). Catalysed by acylphosphatase: CUC76_06335.
4-Hydroxybenzaldehyde => 4-Hydroxybenzoate. 4-Hydroxybenzaldehyde + NAD+ + H2O <=> 4-Hydroxybenzoate + NADH + H+ (R01293, EC 1.2.1.28). Catalysed by benzaldehyde dehydrogenase (NAD): CUC76_01525.
Benzaldehyde => Benzoate. Benzaldehyde + NAD+ + H2O <=> Benzoate + NADH + H+ (R01419, EC 1.2.1.28). Catalysed by benzaldehyde dehydrogenase (NAD): CUC76_01525.
Phenol => 4-Hydroxybenzoate. 4-Hydroxybenzoate <=> Phenol + CO2 (R01238, EC 4.1.1.61). Catalysed by vanillate/4-hydroxybenzoate decarboxylase subunit C: CUC76_20775; flavin prenyltransferase: CUC76_20770, CUC76_22860; vanillate/4-hydroxybenzoate decarboxylase subunit D: CUC76_20780.
Crotonoyl-CoA => (S)-3-Hydroxybutanoyl-CoA. (S)-3-Hydroxybutanoyl-CoA <=> Crotonoyl-CoA + H2O (R03026, EC 4.2.1.17). Catalysed by enoyl-CoA hydratase: CUC76_03680.
Gallate => 1,2,3-Trihydroxybenzene. Gallate <=> 1,2,3-Trihydroxybenzene + CO2 (R03247, EC 4.1.1.59). Catalysed by gallate decarboxylase subunit C: CUC76_05150.
Gallate => (1E)-4-Oxobut-1-ene-1,2,4-tricarboxylate. Gallate + Oxygen <=> (1E)-4-Oxobut-1-ene-1,2,4-tricarboxylate (R09565, EC 1.13.11.57). Catalysed by gallate dioxygenase: CUC76_15870.
